Carbohydrate metabolism > starch metabolism > degradation > dephosphorylation > alpha-amylase-binding scaffold protein (LSF1)
Malus domestica, MapMan bin assignment (PLAZA 5.0)

Identifier: 3.2.3.2.3
Parent bin: Carbohydrate metabolism > starch metabolism > degradation > dephosphorylation

Genes assigned to this bin (1):
- MD09G1032300
